EMBL GEMs Geodermatophilus obscurus DSM 43160: Fatty acid activation
Organism: Geodermatophilus obscurus DSM 43160
4 reactions and 5 genes.
The model file names no subsystems; reactions are grouped by the subsystem or pathway that their identifiers have in BiGG, VMH, KEGG or MetaCyc, so a group may be only a fragment of its pathway.

reaction | equation | compartment | EC | gene rule | PMID
Fatty acid  CoA ligase  hexadecanoate | ATP + CoA + Hexadecanoate (n-C16:0) -> AMP + Palmitoyl-CoA (n-C16:0CoA) + Diphosphate | cytosol | 6.2.1.3 | WP_012947012.1 or WP_012947968.1 or WP_012949364.1 or WP_012950148.1 or WP_049788101.1 | -
Fatty acid  CoA ligase  hexadecenoate | ATP + CoA + Hexadecenoate (n-C16:1) -> AMP + Hexadecenoyl-CoA (n-C16:1CoA) + Diphosphate | cytosol | - | WP_012947012.1 or WP_012947968.1 or WP_012950148.1 | -
Fatty acid  CoA ligase  octadecenoate | ATP + CoA + Octadecenoate (n-C18:1) -> AMP + Octadecenoyl-CoA (n-C18:1CoA) + Diphosphate | cytosol | - | WP_012947012.1 or WP_012947968.1 or WP_012950148.1 | -
Fatty-acid--CoA ligase (octanoate) | ATP + CoA + Octanoate (n-C8:0) -> AMP + Octanoyl-CoA (n-C8:0CoA) + Diphosphate | cytosol | 6.2.1.3 | WP_049788101.1 | -

Genes: WP_012947012.1, WP_012947968.1, WP_012949364.1, WP_012950148.1, WP_049788101.1